Phosphatidylglycerol biosynthesis in Heyndrickxia ginsengihumi

Class: Phospholipid metabolism. Proteins placed by automatic annotation (unreviewed entries).

Sub-pathway: phosphatidylglycerol from CDP-diacylglycerol
Step 1 of 2: CDP-diacylglycerol--glycerol-3-phosphate 1-phosphatidyltransferase (EC 2.7.8.5). Genes: pgsA (G4D61_14760, A0A0A6Y2P5)
  a CDP-1,2-diacyl-sn-glycerol + sn-glycerol 3-phosphate = a 1,2-diacyl-sn-glycero-3-phospho-(1'-sn-glycero-3'-phosphate) + CMP + H(+) [RHEA:12593]
